AGORA2 Prevotella dentalis DSM 3688: genome-scale metabolic model of Prevotella dentalis DSM 3688 (version 2.01)
AGORA2 reconstructs the metabolism of human-associated microbes: drafts from KBase/ModelSEED refined with the DEMETER pipeline (Heinken et al. 2023, PMID 36658342).

The model has 1812 reactions, 1631 metabolites and 488 genes. Metabolites by compartment: cytoplasm 809, extracellular 411, periplasm 411.
Reactions are grouped by the subsystem they have in other AGORA2 strains.

Subsystems (reactions, genes):
- Transport, periplasmatic: 490, 0
- Exchange/demand reaction: 418, 105
- Drug metabolism: 171, 2
- Fatty acid synthesis: 92, 11
- Glycerophospholipid metabolism: 88, 12
- Nucleotide interconversion: 46, 27
- Lipopolysaccharide biosynthesis: 30, 9
- Cell wall biosynthesis: 29, 15
- Glycolysis/gluconeogenesis: 22, 17
- Folate metabolism: 22, 15
- Valine, leucine, and isoleucine metabolism: 20, 10
- Ubiquinone and other terpenoid-quinone biosynthesis: 19, 6
- Peptide metabolism: 18, 4
- Citric acid cycle: 15, 9
- Methionine and cysteine metabolism: 15, 17
- Pentose phosphate pathway: 15, 12
- Glycine, serine, alanine, and threonine metabolism: 14, 17
- Terpenoid backbone biosynthesis: 13, 9
- Fructose and mannose metabolism: 13, 19
- Arginine and proline metabolism: 12, 13
- Pentose and glucuronate interconversions: 12, 12
- Aminosugar metabolism: 12, 14
- Pyrimidine synthesis: 12, 17
- NAD metabolism: 12, 10
- Purine synthesis: 11, 10
- Starch and sucrose metabolism: 11, 11
- Vitamin B2 metabolism: 11, 11
- Phenylalanine metabolism: 11, 10
- Histidine metabolism: 10, 8
- Purine catabolism: 9, 9
- Respiration: 9, 2
- Pyrimidine catabolism: 9, 7
- Vitamin B6 metabolism: 8, 7
- Tryptophan metabolism: 8, 7
- CoA synthesis: 7, 4
- Alanine and aspartate metabolism: 7, 9
- Transport: 7, 0
- Vitamin B12 metabolism: 6, 0
- Plant polysaccharide degradation: 6, 9
- Pyruvate metabolism: 5, 6
- Galactose metabolism: 5, 13
- Glutamate metabolism: 5, 9
- Thiamine metabolism: 5, 3
- Propanoate metabolism: 4, 8
- Urea cycle: 4, 3
- Nucleotide salvage pathway: 4, 3
- Cholesterol metabolism: 4, 3
- Reactions with no subsystem: 4, 0
- Fatty acid oxidation: 3, 5
- Glutathione metabolism: 3, 5
- Unassigned: 3, 2
- Tyrosine metabolism: 3, 6
- Lysine metabolism: 2, 1
- Nucleotide sugar metabolism: 2, 3
- Oxidative phosphorylation: 2, 0
- Others: 2, 3
- ROS detoxification: 2, 3
- Aminobenzoate degradation: 1, 2
- Biotin metabolism: 1, 1
- Heparan sulfate degradation: 1, 2
- tRNA Charging: 1, 1
- Tetrahydrobiopterin metabolism: 1, 1
- Miscellaneous: 1, 0
- Glyoxylate and dicarboxylate metabolism: 1, 1
- Heme synthesis: 1, 1
- Lipoate metabolism: 1, 1
- Sulfur metabolism: 1, 1